Pathway: beta-Lactam resistance - Blattabacterium cuenoti
KEGG pathway blp01501
Organism: Blattabacterium cuenoti (Prokaryotes > Bacteria > Bacteroidota > Blattabacterium)
Projected from a reference pathway through KEGG orthologs, so not all of it need apply to this organism.
Class: Human Diseases > Drug resistance: antimicrobial

[Interactions and regulation (reference wiring, genes placed by orthology)]
  beta-Lactam antibiotics inhibits mrcA, mrdA and ftsI.

[Genes]
  mrcA (BPAA_360): penicillin-binding protein 1A [K05366; EC 2.4.99.28, 3.4.16.4]
  mrdA (BPAA_009): penicillin-binding protein 2 [K05515; EC 3.4.16.4]
  ftsI (BPAA_253): penicillin-binding protein [K03587; EC 3.4.16.4]
